# Flagellar assembly - Basilea psittacipulmonis
KEGG pathway bpsi02040
Organism: Basilea psittacipulmonis (Prokaryotes > Bacteria > Betaproteobacteria > Basilea)
The steps and any description are KEGG's general ones. This genome's genes are matched to them by orthology.
Class: Cellular Processes > Cell motility

Genes:
  IX83_01695: amino acid ABC transporter substrate-binding protein [K02424]
  IX83_04420: RNA polymerase sigma factor 70 [K03086]
  IX83_00665: hypothetical protein [K03092]
